Path2Models BMID000000140504: Pantothenate and CoA biosynthesis
Organism: Theileria parva strain Muguga
1 reaction and 1 gene.
The model assigns no subsystems; reactions are grouped by the KEGG pathway of their KEGG reaction, so a group may be only a fragment of its pathway. Arrows are two-way because the pipeline did not curate directions.

1. ATP:dephospho-CoA 3'-phosphotransferase, EC 2.7.1.24
   H(+) + CoA + ADP ⇌ ATP + 3'-dephospho-CoA(2-)  (intracellular)
   Genes: coaE [TP01_0811]
   KEGG R00130